IMP biosynthesis via de novo pathway in Micromonas commoda

Class: Purine metabolism. Proteins placed by automatic annotation (unreviewed entries).

Sub-pathway: 5-amino-1-(5-phospho-D-ribosyl)imidazole-4-carboxylate from 5-amino-1-(5-phospho-D-ribosyl)imidazole (carboxylase route)
Step 1 of 1: phosphoribosylaminoimidazole carboxylase (EC 4.1.1.21). Genes: MICPUN_98347 (C1EHI0)
  5-amino-1-(5-phospho-D-ribosyl)imidazole-4-carboxylate + H(+) = 5-amino-1-(5-phospho-beta-D-ribosyl)imidazole + CO2 [RHEA:10792]

Sub-pathway: 5-amino-1-(5-phospho-D-ribosyl)imidazole-4-carboxamide from 5-amino-1-(5-phospho-D-ribosyl)imidazole-4-carboxylate
Step 1 of 2: phosphoribosylaminoimidazolesuccinocarboxamide synthase (EC 6.3.2.6). Genes: MICPUN_63787 (C1EFH1)
  5-amino-1-(5-phospho-D-ribosyl)imidazole-4-carboxylate + L-aspartate + ATP = (2S)-2-[5-amino-1-(5-phospho-beta-D-ribosyl)imidazole-4-carboxamido]succinate + ADP + phosphate + 2 H(+) [RHEA:22628]
Step 2 of 2: adenylosuccinate lyase (EC 4.3.2.2). Genes: MICPUN_87614 (C1EFA3)
  (2S)-2-[5-amino-1-(5-phospho-beta-D-ribosyl)imidazole-4-carboxamido]succinate = 5-amino-1-(5-phospho-beta-D-ribosyl)imidazole-4-carboxamide + fumarate [RHEA:23920]
  N(6)-(1,2-dicarboxyethyl)-AMP = fumarate + AMP [RHEA:16853]

Sub-pathway: IMP from 5-formamido-1-(5-phospho-D-ribosyl)imidazole-4-carboxamide
Step 1 of 1: IMP cyclohydrolase (EC 3.5.4.10); phosphoribosylaminoimidazolecarboxamide formyltransferase (EC 2.1.2.3). Genes: MICPUN_102516 (C1FHW2)
  IMP + H2O = 5-formamido-1-(5-phospho-D-ribosyl)imidazole-4-carboxamide [RHEA:18445]
  (6R)-10-formyltetrahydrofolate + 5-amino-1-(5-phospho-beta-D-ribosyl)imidazole-4-carboxamide = 5-formamido-1-(5-phospho-D-ribosyl)imidazole-4-carboxamide + (6S)-5,6,7,8-tetrahydrofolate [RHEA:22192]

Sub-pathway: N(1)-(5-phospho-D-ribosyl)glycinamide from 5-phospho-alpha-D-ribose 1-diphosphate
Step 1 of 2: amidophosphoribosyltransferase (EC 2.4.2.14). Genes: MICPUN_109142 (C1EE16)
  5-phospho-beta-D-ribosylamine + L-glutamate + diphosphate = 5-phospho-alpha-D-ribose 1-diphosphate + L-glutamine + H2O [RHEA:14905]

Not placed at a step:
Other members. Genes: MICPUN_71655 (C1E1Z5), MICPUN_106946 (C1E7X6), MICPUN_97570 (C1E8K7), MICPUN_97720 (C1FFI8)
